Organism: Paracoccus denitrificans PD1222, genome GCF_000203895.1 (Alphaproteobacteria); 40 of 67 orthologous groups of one pathway present.

- DusA, tRNA-dihydrouridine synthase (COG0042; EC 1.3.1.91): PDEN_RS07020 (WP_011747739.1, 329 aa), PDEN_RS20585 (WP_011750361.1, 349 aa)
- MiaA, tRNA A37 N6-isopentenylltransferase MiaA (COG0324; EC 2.5.1.75): PDEN_RS19875 (WP_011750226.1, 302 aa)
- MiaB, tRNA A37 methylthiotransferase MiaB (COG0621; EC 2.8.4.3): PDEN_RS01965 (WP_086000152.1, 417 aa), PDEN_RS09995 (WP_041530228.1, 460 aa), PDEN_RS18375 (WP_011749937.1, 445 aa)
- TsaB, tRNA A37 threonylcarbamoyladenosine modification protein TsaB (COG1214): PDEN_RS02640 (WP_011746875.1, 197 aa)
- TsaC, tRNA A37 threonylcarbamoyladenosine synthetase subunit TsaC/SUA5/YrdC (COG0009; EC 2.7.7.87): PDEN_RS02160 (WP_011746782.1, 316 aa)
- TsaD, tRNA A37 threonylcarbamoyltransferase TsaD (COG0533; EC 2.3.1.234): PDEN_RS09935 (WP_011748287.1, 356 aa)
- TsaE, tRNA A37 threonylcarbamoyladenosine biosynthesis protein TsaE (COG0802): PDEN_RS13920 (WP_011749072.1, 472 aa)
- TrmB, tRNA G46 N7-methylase TrmB (COG0220; EC 2.1.1.33): PDEN_RS11065 (WP_011748514.1, 233 aa)
- TrmD, tRNA G37 N-methylase TrmD (COG0336; EC 2.1.1.228): PDEN_RS19320 (WP_011750116.1, 289 aa)
- MnmA, tRNA U34 2-thiouridine synthase MnmA/TrmU, contains the PP-loop ATPase domain (COG0482; EC 2.8.1.13): PDEN_RS20425 (WP_011750332.1, 389 aa)
- MnmC, tRNA U34 5-methylaminomethyl-2-thiouridine-forming methyltransferase MnmC (COG4121; EC 2.1.1.61): PDEN_RS11600 (WP_011748620.1, 218 aa)
- MnmE, tRNA U34 5-carboxymethylaminomethyl modifying GTPase MnmE/TrmE (COG0486): PDEN_RS00020 (WP_011746353.1, 419 aa)
- MnmG, tRNA U34 5-carboxymethylaminomethyl modifying enzyme MnmG/GidA (COG0445): PDEN_RS00025 (WP_011746354.1, 619 aa)
- PcnB, tRNA nucleotidyltransferase/poly(A) polymerase (COG0617; EC 2.7.7.72): PDEN_RS12800 (WP_011748855.1, 388 aa)
- QueA, S-adenosylmethionine:tRNA-ribosyltransferase-isomerase (queuine synthetase) (COG0809; EC 2.4.99.17): PDEN_RS03055 (WP_041529764.1, 351 aa)
- QueC, 7-cyano-7-deazaguanine synthase (queuosine biosynthesis) (COG0603; EC 6.3.4.20): PDEN_RS20850 (WP_011750414.1, 233 aa)
- QueD, 6-pyruvoyl-tetrahydropterin synthase (COG0720; EC 4.1.2.50): PDEN_RS20845 (WP_011750413.1, 117 aa)
- QueE, 7-carboxy-7-deazaguanine synthase NrdG/QueE (COG0602; EC:4.3.99.3): PDEN_RS20840 (WP_011750412.1, 235 aa)
- QueFC, NADPH-dependent 7-cyano-7-deazaguanine reductase QueF, C-terminal domain (COG0780; EC 1.7.1.13): PDEN_RS20835 (WP_011750411.1, 154 aa)
- QueG, Epoxyqueuosine reductase QueG (queuosine biosynthesis) (COG1600; EC 1.17.99.6): PDEN_RS11375 (WP_011748574.1, 347 aa)
- SelU, tRNA 2-selenouridine synthase SelU, contains rhodanese domain (COG2603; EC 2.5.1.-): PDEN_RS02605 (WP_011746868.1, 365 aa)
- SpoU, tRNA G18 (ribose-2'-O)-methylase SpoU (COG0566; EC 2.1.1.34): PDEN_RS19035 (WP_011750061.1, 265 aa)
- TadA, tRNA(Arg) A34 adenosine deaminase TadA (COG0590; EC 3.5.4.33): PDEN_RS20640 (WP_011750372.1, 149 aa), PDEN_RS21175 (WP_011750480.1, 157 aa)
- RluF, tRNA(Tyr)-35 pseudouridylate synthase RluF (COG1187): PDEN_RS20635 (WP_011750371.1, 457 aa)
- Tgt, Queuine/archaeosine tRNA-ribosyltransferase (COG0343; EC 2.4.2.29): PDEN_RS09345 (WP_041529898.1, 376 aa)
- TilS, tRNA(Ile)-lysidine synthase TilS/MesJ or tRNA-C32 2-thiocytidine synthase TtcA (COG0037; EC 6.3.4.19;EC 2.8.1.-): PDEN_RS03425 (WP_011747034.1, 409 aa), PDEN_RS04355 (WP_011747214.1, 297 aa)
- Trm4, tRNA-C34 or C48 C5-methylase Trm4/Trm9 (COG0144; EC:2.1.1.229;EC 2.1.1.-): PDEN_RS02960 (WP_011746939.1, 383 aa), PDEN_RS13535 (WP_041529992.1, 424 aa)
- Trm7, tRNA-C32/G34 (ribose-2'-O)-methylase Trm7 (COG0293; EC 2.1.1.205): PDEN_RS19865 (WP_011750224.1, 256 aa)
- TrmA, tRNA/tmRNA/rRNA uracil-C5-methylase, TrmA/RlmC/RlmD family (COG2265; EC 2.1.1.35;EC 2.1.1.189;EC 2.1.1.190): PDEN_RS12810 (WP_011748857.1, 406 aa)
- TrmFO, Folate-dependent tRNA-U54 methylase TrmFO/GidA (COG1206; EC 2.1.1.74): PDEN_RS20315 (WP_011750312.1, 446 aa)
- TrmJ, tRNA-C32,U32 (ribose-2'-O)-methylase TrmJ or a related methyltransferase (COG0565; EC 2.1.1.200): PDEN_RS18360 (WP_011749934.1, 246 aa)
- Dcm, tRNA-C38 C5-methylase DNMT2/TRDMT1 (COG0270; EC 2.1.1.204): PDEN_RS10240 (WP_011748348.1, 511 aa), PDEN_RS26305 (WP_011749449.1, 495 aa), PDEN_RS26370 (WP_011749623.1, 502 aa), PDEN_RS27295 (WP_011746610.1, 555 aa)
- CmoB, tRNA-U34 carboxymethyltransferase CmoB (COG0500; EC 2.5.1.-): PDEN_RS07905 (WP_041529865.1, 258 aa)
- CmoM, tRNA-U34 5-carboxymethoxyuridine methylase CmoM (COG2227; EC:2.1.1.-): PDEN_RS07040 (WP_011747743.1, 206 aa), PDEN_RS12865 (WP_041530285.1, 257 aa), PDEN_RS14895 (WP_157137443.1, 225 aa), PDEN_RS20515 (WP_011750348.1, 250 aa)
- TapT, tRNA-U47 aminocarboxypropyltransferase TapT (COG1187; EC:2.5.1.25): PDEN_RS20635 (WP_011750371.1, 457 aa)
- TrmN6, tRNA1(Val) A37 N6-methylase TrmN6 (COG4123; EC 2.1.1.223): PDEN_RS10090 (WP_011748318.1, 252 aa)
- TrmO, tRNA (Thr-GGU) A37 N6-methylase (COG1720; EC 2.1.1.-): PDEN_RS04320 (WP_011747206.1, 153 aa)
- Trm14, tRNA-G6 N2-methylase Trm14 (COG0116; EC 2.1.1.256): PDEN_RS11810 (WP_041530261.1, 364 aa)
- TruA, tRNA-U38,U39,U40 pseudouridine synthase TruA (COG0101; EC 5.4.99.12): PDEN_RS02660 (WP_011746879.1, 261 aa)
- TruB, tRNA-U55 pseudouridine synthase TruB (COG0130; EC 5.4.99.25): PDEN_RS13940 (WP_011749076.1, 298 aa)
Not found in this genome: MiaE (COG4445), TcdA (COG1179), Bud32 (COG3642), Pcc1 (COG2892), Trm11 (COG1041), CCA1 (COG1746), Cgi121 (COG1617), Gcd14 (COG2519), Pus10 (COG1258), SEN2 (COG1676), Tan1 (COG1818), Thg1 (COG4021), TiaS (COG1571), TmcA (COG1444), TmcAL (COG1323), Trl1 (COG5324), Trm5 (COG2520), TrmK (COG2384), TrmL (COG0219), TrmR (COG4122), TrmY (COG1901), Trm1 (COG1867), Trm10 (COG2419), TruD (COG0585), Tyw1 (COG0731), Tyw3 (COG1590),  (COG2117)

Pathway or system: tRNA modification.
